CNTN1
Organism: Canis lupus familiaris

Ligands in cell-cell communication lists:
- CNTN2: listed by ConnectomeDB2025; inferred from the human pair; PMID 12139915
- L1CAM: listed by ConnectomeDB2025; inferred from the human pair; PMID 7595520
- NCAM1: listed by ConnectomeDB2025; inferred from the human pair; PMID 12139915
- PTPRZ1: listed by ConnectomeDB2025; inferred from the human pair; PMID 10103110, 20133774, 21969550, 7628014
- TNC: listed by ConnectomeDB2025; inferred from the human pair; PMID 10103110
- TNR: listed by ConnectomeDB2025; inferred from the human pair; PMID 16899820